# Regulation of actin cytoskeleton - Aquila chrysaetos chrysaetos (golden eagle)
KEGG pathway achc04810
Organism: Aquila chrysaetos chrysaetos (golden eagle) (Eukaryotes > Animals > Birds > Accipitriformes)
Genes are placed on KEGG's reference pathway by orthology. The organism may not use every step.
Class: Cellular Processes > Cell motility

Interactions and regulation (reference wiring, genes placed by orthology):
* 1-Acyl-sn-glycerol 3-phosphate activates LPAR1 group (LPAR1, LPAR2, LPAR4, LPAR5).
* LPAR1 group activates GNA12/GNA13.
* GNA12/GNA13 activates ARHGEF12.
* ARHGEF12 activates RHOA.
* RHOA activates ROCK1/ROCK2 and DIAPH2.
* RHOA inhibits RAC1/RAC2/RAC3.
* RAC1/RAC2/RAC3 activates IQGAP1/IQGAP2/IQGAP3, BAIAP2 and PAK1 group (PAK1, PAK2, PAK3, PAK5, 115338174 [PAK4], 115338183 [PAK4], 115352095 [PAK6]).
* RAC1/RAC2/RAC3 inhibits the complex of ABI2 + NCKAP1/NCKAP1L + CYFIP2/CYFIP1.
* PAK1 group phosphorylates ARHGEF6/ARHGEF7 and LIMK1/LIMK2.
* PAK1 group inhibits MYLK2 group (MYLK2, MYLK, MYLK3, MYLK4, 115345195 [MYLK]) by phosphorylation.
* ARHGEF6/ARHGEF7 activates GIT1 and RAC1/RAC2/RAC3.
* ARHGEF6/ARHGEF7 inhibits ARHGEF12.
* GIT1 inhibits PXN.
* MYLK2 group phosphorylates MYL2 group (MYL2, MYL7, MYL9, MYL10, 115340208 [MYL12]).
* LIMK1/LIMK2 inhibits CFL2 by phosphorylation.
* The complex of ABI2 + NCKAP1/NCKAP1L + CYFIP2/CYFIP1 inhibits the complex of WASF1 + BRK1.
* The complex of WASF1 + BRK1 activates ACTR2 group (ACTR2, ACTR3B, ACTR3, ARPC1A, ARPC1B, ARPC2, ARPC3, ARPC4, ARPC5L, ARPC5).
* BAIAP2 activates WASF2.
* WASF2 activates ACTR2 group.
* ROCK1/ROCK2 activates MYL2 group.
* ROCK1/ROCK2 phosphorylates SLC9A1, PIP5K1B group (PIP5K1B, PIP5K1A, PIP5K1C, PIP4K2C, PIP4K2A, PIP4K2B, PIKFYVE) and LIMK1/LIMK2.
* ROCK1/ROCK2 inhibits PPP1CA group (PPP1CA, PPP1CC, PPP1CB, PPP1R12A, PPP1R12B) by phosphorylation.
* PIP5K1B group is linked to VCL and ACTN4/ACTN1 via 1-Phosphatidyl-D-myo-inositol 4,5-bisphosphate/1-Phosphatidyl-1D-myo-inositol 3,4-bisphosphate.
* SLC9A1 activates EZR/RDX/MSN.
* PPP1CA group inhibits MYL2 group by dephosphorylation.
* DIAPH2 activates PFN1/PFN2/PFN3.
* CXCL12 activates CXCR4.
* CXCR4 activates GNA12/GNA13.
* F2 activates F2R.
* F2R activates GNA12/GNA13.
* 115352123 [INS] activates INSRR group (INSRR, EGFR, FGFR1, FGFR2, FGFR3, FGFR4, PDGFRA, PDGFRB).
* INSRR group activates SOS1/SOS2.
* SOS1/SOS2 activates HRAS group (HRAS, KRAS, NRAS, RRAS2, MRAS).
* HRAS group activates BRAF/RAF1/MOS, PIK3CD group (PIK3CD, PIK3CB, PIK3CA, PIK3R1, PIK3R2, 115348975 [PIK3R1_2_3], 121233034 [PIK3R1_2_3]) and ARHGEF6.
* BRAF/RAF1/MOS phosphorylates MAP2K1/MAP2K2.
* MAP2K1/MAP2K2 phosphorylates MAPK1.
* MAPK1 inhibits ROCK1/ROCK2 by phosphorylation.
* ARHGEF6 activates RAC1/RAC2/RAC3.
* EGF group (EGF, FGF1, FGF2, FGF16, FGF18, FGF10, FGF7, FGF20, FGF5, FGF8, FGF22, FGF17, FGF3, FGF4, FGF6, FGF9, FGF19, FGF23, PDGFA, PDGFB, PDGFC, PDGFD, 121232827 [FGF]) activates INSRR group.
* FN1 activates ITGA1 group (ITGA1, ITGA2, ITGA2B, ITGA3, ITGA4, ITGA6, ITGA7, ITGA8, ITGA9, ITGA10, ITGA11, ITGAV, ITGAE, ITGB1, ITGB2, ITGB3, ITGB4, ITGB5, ITGB6, ITGB7, ITGB8).
* ITGA1 group activates SRC and the complex of CRKL/CRK + BCAR1 + PTK2.
* SRC phosphorylates 115338290 [ARHGAP35]/115338291 [ARHGAP35].
* 115338290 [ARHGAP35]/115338291 [ARHGAP35] inhibits RHOA.
* The complex of CRKL/CRK + BCAR1 + PTK2 activates DOCK1.
* DOCK1 activates RAC1/RAC2/RAC3.
* Acetylcholine activates BDKRB1 group (BDKRB1, BDKRB2, CHRM2, CHRM3, CHRM4, CHRM5).
* BDKRB1 group activates GNG12.
* GNG12 activates FGD3 and PAK1 group.
* FGD3 activates CDC42.
* CDC42 activates PAK1 group, IQGAP1/IQGAP2/IQGAP3, DIAPH3 and WASL.
* DIAPH3 activates BAIAP2.
* BAIAP2 activates ENAH.
* WASL activates ACTR2 group.
* KNG1 activates BDKRB1 group.
* C5 group (C5, C6, C7, C8A, C8B, C8G, C9) activates AKT1 group (AKT1, AKT3, 115338049 [AKT], 115338050 [AKT]).
* AKT1 group activates RGCC/115333858 [RGCC] by phosphorylation.
* RGCC/115333858 [RGCC] activates RHOA.
* VAV2 group (VAV2, VAV3, TIAM1, 115348546 [VAV]) is linked to PIK3CD group via Phosphatidylinositol-3,4,5-trisphosphate.
* VAV2 group activates RAC1/RAC2/RAC3.
* APC/APC2/121232399 [APC] activates ARHGEF4/SPATA13.
* ARHGEF4/SPATA13 activates RAC1/RAC2/RAC3.
* ACTB/ACTG1/115341775 [ACTB_G1] binds ACTR2 group.
* CYRIB/CYRIA/115351492 [CYRI] inhibits RAC1/RAC2/RAC3.
* ACTB/ACTG1/115341775 [ACTB_G1] binds CFL2, PFN1/PFN2/PFN3 and TMSB4X/115334130 [TMSB4].
* SSH1/SSH2 dephosphorylates CFL2.
* MYH11/MYH10/MYH9 binds ACTB/ACTG1/115341775 [ACTB_G1] and MYL2 group.
* VCL is linked to PIP5K1B group via 1-Phosphatidyl-D-myo-inositol 4,5-bisphosphate/1-Phosphatidyl-1D-myo-inositol 3,4-bisphosphate.
* PIP5K1B group inhibits GSN/SCIN.

Genes:
* PAK3 (115333461): serine/threonine-protein kinase PAK 3 isoform X1 [K05733; EC 2.7.11.1]
* DIAPH2 (115333572): protein diaphanous homolog 2 isoform X1 [K05741]
* MSN (115333699): moesin isoform X1 [K05763]
* LPAR4 (115333831): lysophosphatidic acid receptor 4 [K04275]
* 115333858: regulator of cell cycle RGCC-like isoform X2 [K26108]
* FGF16 (115333915): fibroblast growth factor 16 [K04358]
* ARHGEF6 (115333918): rho guanine nucleotide exchange factor 6 isoform X1 [K05729]
* CYFIP2 (115334045): cytoplasmic FMR1-interacting protein 2 isoform X1 [K05749]
* FGF1 (115334052): fibroblast growth factor 1 isoform X1 [K18496]
* 115334130: thymosin beta-12-like [K05764]
* PDGFRB (115334242): platelet-derived growth factor receptor beta [K05089; EC 2.7.10.1]
* FGFR4 (115334290): fibroblast growth factor receptor 4 isoform X1 [K05095; EC 2.7.10.1]
* FGF18 (115334399): fibroblast growth factor 18 [K04358]
* CYFIP1 (115334479): cytoplasmic FMR1-interacting protein 1 isoform X1 [K05749]
* CHRM5 (115334503): muscarinic acetylcholine receptor M5 [K04133]
* ARHGEF7 (115334521): rho guanine nucleotide exchange factor 7 isoform X1 [K13710]
* BDKRB1 (115334580): B1 bradykinin receptor [K03915]
* TMSB4X (115334602): thymosin beta-4 [K05764]
* ARPC5L (115334855): actin-related protein 2/3 complex subunit 5-like protein [K05754]
* PPP1R12B (115334870): protein phosphatase 1 regulatory subunit 12B isoform X1 [K12329]
* GSN (115334964): gelsolin isoform X1 [K05768]
* VAV2 (115335021): guanine nucleotide exchange factor VAV2 isoform X1 [K05730]
* C8G (115335378): complement component C8 gamma chain [K03999]
* C5 (115335382): complement C5 isoform X1 [K03994]
* NRAS (115335439): GTPase NRas isoform X1 [K07828]
* CFL2 (115335544): cofilin-2 isoform X1 [K05765]
* MYH11 (115335597): myosin-11 isoform X1 [K10352]
* RAC1 (115335619): ras-related C3 botulinum toxin substrate 1 isoform X2 [K04392]
* ARPC1A (115335690): actin-related protein 2/3 complex subunit 1A [K05757]
* GNA12 (115335761): guanine nucleotide-binding protein subunit alpha-12 [K04346]
* ARPC1B (115335785): actin-related protein 2/3 complex subunit 1B [K05757]
* PDGFA (115335808): platelet-derived growth factor subunit A isoform X1 [K04359]
* ACTB (115336033): actin, cytoplasmic 1 [K05692]
* PPP1R12A (115336095): protein phosphatase 1 regulatory subunit 12A isoform X1 [K06270]
* CHRM4 (115336241): muscarinic acetylcholine receptor M4 isoform X1 [K04132]
* PIP5K1B (115336472): phosphatidylinositol 4-phosphate 5-kinase type-1 beta [K00889; EC 2.7.1.68]
* ITGA2 (115336494): integrin alpha-2 isoform X2 [K06481]
* F2 (115336537): prothrombin [K01313; EC 3.4.21.5]
* ITGA1 (115336652): integrin alpha-1 [K06480]
* APC (115336672): adenomatous polyposis coli protein isoform X1 [K02085]
* C6 (115336744): complement component C6 isoform X1 [K03995]
* C7 (115336745): complement component C7 isoform X1 [K03996]
* IQGAP2 (115336809): ras GTPase-activating-like protein IQGAP2 isoform X1 [K05767]
* PIK3R1 (115337134): phosphatidylinositol 3-kinase regulatory subunit alpha isoform X1 [K02649]
* LPAR1 (115337166): lysophosphatidic acid receptor 1 [K04289]
* C9 (115337185): LOW QUALITY PROTEIN: complement component C9 [K04000]
* FGF10 (115337246): fibroblast growth factor 10 [K04358]
* F2R (115337319): proteinase-activated receptor 1 isoform X1 [K03914]
* WASF1 (115337365): wiskott-Aldrich syndrome protein family member 1 isoform X1 [K05753]
* PPP1CA (115337541): serine/threonine-protein phosphatase PP1-alpha catalytic subunit [K06269; EC 3.1.3.16]
* 115338049: RAC-beta serine/threonine-protein kinase [K04456; EC 2.7.11.1]
* 115338050: RAC-beta serine/threonine-protein kinase-like isoform X1 [K04456; EC 2.7.11.1]
* 115338174: serine/threonine-protein kinase PAK 4 isoform X1 [K05734; EC 2.7.11.1]
* ACTN4 (115338181): alpha-actinin-4 isoform X2 [K05699]
* 115338183: serine/threonine-protein kinase PAK 4-like [K05734; EC 2.7.11.1]
* 115338290: rho GTPase-activating protein 35 [K05732]
* 115338291: rho GTPase-activating protein 35-like [K05732]
* PFN1 (115338398): profilin-1 [K05759]
* PIP4K2C (115338527): phosphatidylinositol 5-phosphate 4-kinase type-2 gamma isoform X1 [K00920; EC 2.7.1.149]
* BDKRB2 (115338673): B2 bradykinin receptor [K03916]
* ITGB8 (115338779): integrin beta-8 isoform X1 [K06591]
* EGFR (115338920): epidermal growth factor receptor isoform X1 [K04361; EC 2.7.10.1]
* SCIN (115339000): adseverin [K05768]
* MYLK2 (115339138): myosin light chain kinase 2, skeletal/cardiac muscle isoform X1 [K00907; EC 2.7.11.18]
* ITGB1 (115339345): integrin beta-1 isoform X1 [K05719]
* PIP4K2A (115339349): phosphatidylinositol 5-phosphate 4-kinase type-2 alpha isoform X1 [K00920; EC 2.7.1.149]
* SRC (115339513): proto-oncogene tyrosine-protein kinase Src isoform X3 [K05704; EC 2.7.10.2]
* ITGA9 (115339665): integrin alpha-9 isoform X1 [K06585]
* ITGA8 (115339680): integrin alpha-8 isoform X1 [K06584]
* ACTR3B (115339685): actin-related protein 3B isoform X1 [K18584]
* MYL9 (115339909): myosin regulatory light polypeptide 9 [K12755]
* ROCK1 (115340145): rho-associated protein kinase 1 isoform X2 [K04514; EC 2.7.11.39]
* 115340208: myosin regulatory light chain 2, smooth muscle minor isoform [K12757]
* PTK2 (115340288): focal adhesion kinase 1 isoform X1 [K05725; EC 2.7.10.2]
* CYRIB (115340292): CYFIP-related Rac1 interactor B isoform X1 [K27976]
* MOS (115340427): proto-oncogene serine/threonine-protein kinase mos [K04367; EC 2.7.11.1]
* MYH10 (115340939): myosin-10 isoform X1 [K10352]
* ACTG1 (115340949): actin, cytoplasmic 2 [K05692]
* RAC3 (115340958): ras-related C3 botulinum toxin substrate 3 [K07861]
* BAIAP2 (115341035): brain-specific angiogenesis inhibitor 1-associated protein 2 isoform X1 [K05627]
* PDGFRA (115341064): platelet-derived growth factor receptor alpha [K04363; EC 2.7.10.1]
* IQGAP1 (115341071): ras GTPase-activating-like protein IQGAP1 isoform X1 [K16848]
* GNA13 (115341158): guanine nucleotide-binding protein subunit alpha-13 [K04639]
* FGF7 (115341210): fibroblast growth factor 7 isoform X1 [K04358]
* ITGB4 (115341344): integrin beta-4 isoform X1 [K06525]
* 115341775: actin, cytoplasmic type 5 [K05692]
* ITGA11 (115341970): integrin alpha-11 isoform X1 [K06587]
* MAP2K1 (115342153): dual specificity mitogen-activated protein kinase kinase 1 [K04368; EC 2.7.12.2]
* WASL (115342183): neural Wiskott-Aldrich syndrome protein isoform X2 [K23612]
* ABI2 (115342405): abl interactor 2 isoform X1 [K05751]
* PIK3CD (115342450): phosphatidylinositol 4,5-bisphosphate 3-kinase catalytic subunit delta isoform [K00922; EC 2.7.1.153]
* ITGA4 (115342518): integrin alpha-4 [K06483]
* ARPC2 (115342627): actin-related protein 2/3 complex subunit 2 [K05758]
* FN1 (115342628): fibronectin isoform X1 [K05717]
* ITGA6 (115342642): integrin alpha-6 isoform X1 [K06485]
* MYLK (115342719): myosin light chain kinase, smooth muscle isoform X1 [K00907; EC 2.7.11.18]
* FGF20 (115342720): fibroblast growth factor 20 [K04358]
* CDC42 (115342739): cell division control protein 42 homolog isoform X1 [K04393]
* NCKAP1 (115342778): nck-associated protein 1 isoform X1 [K05750]
* ITGB5 (115342811): LOW QUALITY PROTEIN: integrin beta-5 [K06588]
* ACTR3 (115342867): actin-related protein 3 [K18584]
* MRAS (115342940): ras-related protein M-Ras [K07831]
* CXCR4 (115342992): C-X-C chemokine receptor type 4 [K04189]
* ITGB2 (115343262): integrin beta-2 [K06464]
* ITGAV (115343263): integrin alpha-V isoform X1 [K06487]
* ITGB6 (115343304): integrin beta-6 [K06589]
* PIKFYVE (115343421): 1-phosphatidylinositol 3-phosphate 5-kinase [K00921; EC 2.7.1.150]
* FGFR3 (115343423): fibroblast growth factor receptor 3 isoform X1 [K05094; EC 2.7.10.1]
* FGF2 (115343528): fibroblast growth factor 2 [K18497]
* TIAM1 (115343736): T-lymphoma invasion and metastasis-inducing protein 1 isoform X1 [K05731]
* LPAR5 (115343885): lysophosphatidic acid receptor 5 [K08390]
* PAK5 (115344239): serine/threonine-protein kinase PAK 5 [K05736; EC 2.7.11.1]
* ITGA3 (115344340): integrin alpha-3 [K06482]
* EGF (115344703): pro-epidermal growth factor isoform X1 [K04357]
* ITGA2B (115344825): LOW QUALITY PROTEIN: integrin alpha-IIb [K06476]
* PIP4K2B (115344862): phosphatidylinositol 5-phosphate 4-kinase type-2 beta isoform X1 [K00920; EC 2.7.1.149]
* ACTR2 (115344937): actin-related protein 2 isoform X1 [K17260]
* ITGB3 (115345001): integrin beta-3 [K06493]
* ARHGEF12 (115345091): rho guanine nucleotide exchange factor 12 isoform X3 [K07532]
* EZR (115345160): ezrin isoform X1 [K08007]
* 115345195: LOW QUALITY PROTEIN: myosin light chain kinase, smooth muscle-like [K00907; EC 2.7.11.18]
* ARPC3 (115345332): actin-related protein 2/3 complex subunit 3 [K05756]
* PIP5K1A (115345542): phosphatidylinositol 4-phosphate 5-kinase type-1 alpha isoform X1 [K00889; EC 2.7.1.68]
* BCAR1 (115345831): LOW QUALITY PROTEIN: breast cancer anti-estrogen resistance protein 1 [K05726]
* ITGA10 (115345835): integrin alpha-10 isoform X1 [K06586]
* SSH1 (115345916): protein phosphatase Slingshot homolog 1 isoform X2 [K05766; EC 3.1.3.16, 3.1.3.48]
* MYL2 (115345956): myosin regulatory light chain 2, ventricular/cardiac muscle isoform [K10351]
* INSRR (115345961): insulin receptor-related protein isoform X1 [K05086; EC 2.7.10.1]
* CRKL (115346006): crk-like protein [K04438]
* LIMK2 (115346159): LIM domain kinase 2 isoform X1 [K05744; EC 2.7.11.1]
* PPP1CC (115346179): serine/threonine-protein phosphatase PP1-gamma catalytic subunit [K06269; EC 3.1.3.16]
* PXN (115346227): paxillin isoform X1 [K05760]
* MAPK1 (115346261): mitogen-activated protein kinase 1 [K04371; EC 2.7.11.24]
* PDGFC (115346275): platelet-derived growth factor C [K05450]
* IQGAP3 (115346531): ras GTPase-activating-like protein IQGAP3 [K05767]
* MYLK3 (115346654): myosin light chain kinase 3 isoform X1 [K00907; EC 2.7.11.18]
* KNG1 (115346711): kininogen-1 isoform X1 [K03898]
* CRK (115346773): adapter molecule crk isoform X2 [K04438]
* LIMK1 (115346840): LOW QUALITY PROTEIN: LIM domain kinase 1 [K05743; EC 2.7.11.1]
* GIT1 (115346844): LOW QUALITY PROTEIN: ARF GTPase-activating protein GIT1 [K05737]
* PAK2 (115346855): serine/threonine-protein kinase PAK 2 [K04410; EC 2.7.11.1]
* ITGAE (115346862): integrin alpha-E isoform X1 [K06524]
* SSH2 (115346938): protein phosphatase Slingshot homolog 2 isoform X2 [K05766; EC 3.1.3.16, 3.1.3.48]
* PIK3CB (115347173): phosphatidylinositol 4,5-bisphosphate 3-kinase catalytic subunit beta isoform [K00922; EC 2.7.1.153]
* ARHGEF4 (115347255): rho guanine nucleotide exchange factor 4 isoform X1 [K05769]
* PFN2 (115347298): profilin-2 isoform X1 [K05759]
* PIK3CA (115347305): phosphatidylinositol 4,5-bisphosphate 3-kinase catalytic subunit alpha isoform [K00922; EC 2.7.1.153]
* FGF5 (115347333): LOW QUALITY PROTEIN: fibroblast growth factor 5 [K04358]
* MYL10 (115347623): myosin regulatory light chain 10 [K12756]
* LPAR2 (115347899): lysophosphatidic acid receptor 2 [K04291]
* AKT1 (115347910): RAC-alpha serine/threonine-protein kinase [K04456; EC 2.7.11.1]
* DOCK1 (115347969): dedicator of cytokinesis protein 1 isoform X1 [K13708]
* FGFR2 (115348147): fibroblast growth factor receptor 2 isoform X1 [K05093; EC 2.7.10.1]
* CXCL12 (115348274): stromal cell-derived factor 1 isoform X1 [K10031]
* VCL (115348369): vinculin isoform X1 [K05700]
* FGF8 (115348494): fibroblast growth factor 8 isoform X1 [K04358]
* 115348546: LOW QUALITY PROTEIN: proto-oncogene vav-like [K05730]
* C8A (115348777): complement component C8 alpha chain [K03997]
* C8B (115348778): complement component C8 beta chain [K03998]
* PIP5K1C (115348832): phosphatidylinositol 4-phosphate 5-kinase type-1 gamma isoform X2 [K00889; EC 2.7.1.68]
* APC2 (115348841): LOW QUALITY PROTEIN: adenomatous polyposis coli protein 2 [K02085]
* 115348975: phosphatidylinositol 3-kinase regulatory subunit gamma isoform X1 [K02649]
* VAV3 (115348976): guanine nucleotide exchange factor VAV3 isoform X1 [K05730]
* FGF22 (115349017): fibroblast growth factor 22 [K04358]
* MAP2K2 (115349300): dual specificity mitogen-activated protein kinase kinase 2 isoform X1 [K04369; EC 2.7.12.2]
* ARPC5 (115349403): actin-related protein 2/3 complex subunit 5 [K05754]
* GNG12 (115349510): guanine nucleotide-binding protein G(I)/G(S)/G(O) subunit gamma-12 [K04347]
* PIK3R2 (115349575): phosphatidylinositol 3-kinase regulatory subunit beta isoform X1 [K02649]
* MYL7 (115349922): myosin regulatory light chain 2, atrial isoform isoform X1 [K12754]
* FGF17 (115349939): fibroblast growth factor 17 isoform X1 [K04358]
* ENAH (115350063): protein enabled homolog isoform X2 [K05746]
* FGFR1 (115350076): fibroblast growth factor receptor 1 isoform X1 [K04362; EC 2.7.10.1]
* PFN3 (115350157): profilin-3 [K05759]
* AKT3 (115350251): RAC-gamma serine/threonine-protein kinase isoform X1 [K04456; EC 2.7.11.1]
* CHRM3 (115350430): muscarinic acetylcholine receptor M3 isoform X1 [K04131]
* PPP1CB (115350480): serine/threonine-protein phosphatase PP1-beta catalytic subunit isoform X1 [K06269; EC 3.1.3.16]
* RGCC (115350723): regulator of cell cycle RGCC [K26108]
* DIAPH3 (115350734): protein diaphanous homolog 3 isoform X1 [K05745]
* ITGA7 (115350858): integrin alpha-7 [K06583]
* NCKAP1L (115350954): nck-associated protein 1-like [K05750]
* CYRIA (115351106): CYFIP-related Rac1 interactor A isoform X1 [K27976]
* ROCK2 (115351142): rho-associated protein kinase 2 isoform X1 [K17388; EC 2.7.11.39]
* SOS1 (115351224): son of sevenless homolog 1 isoform X1 [K03099]
* ITGB7 (115351399): integrin beta-7 [K06590]
* 115351492: CYFIP-related Rac1 interactor A-like isoform X1 [K27976]
* WASF2 (115351658): wiskott-Aldrich syndrome protein family member 2 isoform X4 [K05748]
* FGF3 (115351806): fibroblast growth factor 3 [K04358]
* HRAS (115351819): GTPase HRas [K02833]
* FGF4 (115351873): fibroblast growth factor 4 [K04358]
* RRAS2 (115351885): ras-related protein R-Ras2 isoform X1 [K07830]
* 115352095: serine/threonine-protein kinase PAK 6 [K05735; EC 2.7.11.1]
* 115352123: insulin [K04526]
* SOS2 (115352127): son of sevenless homolog 2 isoform X1 [K03099]
* SLC9A1 (115352135): sodium/hydrogen exchanger 1 [K05742]
* FGF19 (115352222): fibroblast growth factor 19 [K22603]
* MYH9 (115352386): myosin-9 [K10352]
* FGF23 (115352405): fibroblast growth factor 23 [K22428]
* FGF6 (115352412): fibroblast growth factor 6 [K04358]
* KRAS (115352540): GTPase KRas isoform X2 [K07827]
* RAC2 (115352715): ras-related C3 botulinum toxin substrate 2 [K07860]
* CHRM2 (115352771): muscarinic acetylcholine receptor M2 isoform X1 [K04130]
* BRAF (115352782): serine/threonine-protein kinase B-raf isoform X1 [K04365; EC 2.7.11.1]
* PDGFB (115352795): platelet-derived growth factor subunit B [K17386]
* ACTN1 (115353066): alpha-actinin-1 isoform X1 [K05699]
* MYLK4 (115353120): myosin light chain kinase family member 4 isoform X1 [K00907; EC 2.7.11.18]
* FGF9 (115353237): fibroblast growth factor 9 [K04358]
* PAK1 (115353441): serine/threonine-protein kinase PAK 1 [K04409; EC 2.7.11.1]
* RDX (115353461): radixin isoform X2 [K05762]
* SPATA13 (115353495): spermatogenesis-associated protein 13 isoform X1 [K05769]
* PDGFD (115353500): platelet-derived growth factor D isoform X1 [K05450]
* RAF1 (115353699): RAF proto-oncogene serine/threonine-protein kinase isoform X1 [K04366; EC 2.7.11.1]
* FGD3 (115353708): FYVE, RhoGEF and PH domain-containing protein 3 isoform X1 [K05722]
* RHOA (115353760): transforming protein RhoA [K04513]
* BRK1 (115353777): protein BRICK1 [K05752]
* 121232399: LOW QUALITY PROTEIN: adenomatous polyposis coli protein-like [K02085]
* ARPC4 (121232467): actin-related protein 2/3 complex subunit 4 [K05755]
* 121232827: fibroblast growth factor 10-like [K04358]
* 121233034: phosphatidylinositol 3-kinase regulatory subunit alpha-like isoform X1 [K02649]

Compounds on the reference map, across all species:
1-Acyl-sn-glycerol 3-phosphate; Acetylcholine; 1-Phosphatidyl-D-myo-inositol 4,5-bisphosphate; Phosphatidylinositol-3,4,5-trisphosphate; 1-Phosphatidyl-1D-myo-inositol 3,4-bisphosphate

Related pathways:
* MAPK signaling pathway; Focal adhesion; Adherens junction
